Lipid IV(A) biosynthesis in Neolewinella aurantiaca

Class: Glycolipid biosynthesis. Proteins placed by automatic annotation (unreviewed entries).

Sub-pathway: lipid IV(A) from (3R)-3-hydroxytetradecanoyl-[acyl-carrier-protein] and UDP-N-acetyl-alpha-D-glucosamine
Step 2 of 6: UDP-3-O-acyl-N-acetylglucosamine deacetylase (EC 3.5.1.108); 3-hydroxyacyl-[acyl-carrier-protein] dehydratase (EC 4.2.1.59). Genes: lpxC (FUA23_13905, A0A5C7FFX7)
  a UDP-3-O-[(3R)-3-hydroxyacyl]-N-acetyl-alpha-D-glucosamine + H2O = a UDP-3-O-[(3R)-3-hydroxyacyl]-alpha-D-glucosamine + acetate [RHEA:67816]
  a (3R)-hydroxyacyl-[ACP] = a (2E)-enoyl-[ACP] + H2O [RHEA:13097]
Step 6 of 6: tetraacyldisaccharide 4'-kinase (EC 2.7.1.130). Genes: lpxK (FUA23_18990, A0A5C7F8N9)
  a lipid A disaccharide + ATP = a lipid IVA + ADP + H(+) [RHEA:67840]
